Organism: Aeromicrobium piscarium. Proteins placed by automatic annotation (unreviewed entries).

Member: apolipoprotein N-acyltransferase (EC 2.3.1.269). Genes: lnt (FNM00_18445, A0A554RG80), lnt (FNM00_05560, A0A554SFS8)
  N-terminal S-1,2-diacyl-sn-glyceryl-L-cysteinyl-[lipoprotein] + a glycerophospholipid = N-acyl-S-1,2-diacyl-sn-glyceryl-L-cysteinyl-[lipoprotein] + a 2-acyl-sn-glycero-3-phospholipid + H(+) [RHEA:48228]

Pathway: lipoprotein biosynthesis (N-acyl transfer) (protein modification) in Aeromicrobium piscarium.
